Organism: Calidithermus roseus. Proteins placed by automatic annotation (unreviewed entries).

Sub-pathway: IMP from 5-formamido-1-(5-phospho-D-ribosyl)imidazole-4-carboxamide
Step 1 of 1: IMP cyclohydrolase (EC 3.5.4.10); phosphoribosylaminoimidazolecarboxamide formyltransferase (EC 2.1.2.3). Genes: purH (Mrose_01368, A0A399EWC2)
  IMP + H2O = 5-formamido-1-(5-phospho-D-ribosyl)imidazole-4-carboxamide [RHEA:18445]
  (6R)-10-formyltetrahydrofolate + 5-amino-1-(5-phospho-beta-D-ribosyl)imidazole-4-carboxamide = 5-formamido-1-(5-phospho-D-ribosyl)imidazole-4-carboxamide + (6S)-5,6,7,8-tetrahydrofolate [RHEA:22192]

Sub-pathway: N(1)-(5-phospho-D-ribosyl)glycinamide from 5-phospho-alpha-D-ribose 1-diphosphate
Step 1 of 2: amidophosphoribosyltransferase (EC 2.4.2.14). Genes: purF_2 (Mrose_02897, A0A399EIK6)
  5-phospho-beta-D-ribosylamine + L-glutamate + diphosphate = 5-phospho-alpha-D-ribose 1-diphosphate + L-glutamine + H2O [RHEA:14905]
Step 2 of 2: phosphoribosylamine--glycine ligase (EC 6.3.4.13). Genes: purD (Mrose_00148, A0A399F0Q6)
  5-phospho-beta-D-ribosylamine + glycine + ATP = N(1)-(5-phospho-beta-D-ribosyl)glycinamide + ADP + phosphate + H(+) [RHEA:17453]

Sub-pathway: N(2)-formyl-N(1)-(5-phospho-D-ribosyl)glycinamide from N(1)-(5-phospho-D-ribosyl)glycinamide (10-formyl THF route)
Step 1 of 1: phosphoribosylglycinamide formyltransferase 1 (EC 2.1.2.2). Genes: purN (Mrose_01842, A0A399EUL5)
  N(1)-(5-phospho-beta-D-ribosyl)glycinamide + (6R)-10-formyltetrahydrofolate = N(2)-formyl-N(1)-(5-phospho-beta-D-ribosyl)glycinamide + (6S)-5,6,7,8-tetrahydrofolate + H(+) [RHEA:15053]

Sub-pathway: 5-amino-1-(5-phospho-D-ribosyl)imidazole from N(2)-formyl-N(1)-(5-phospho-D-ribosyl)glycinamide
Step 1 of 2: phosphoribosylformylglycinamidine synthase (EC 6.3.5.3). Genes: purS (Mrose_02893, A0A399EGJ4), purL (Mrose_02896, A0A399EGN3)
  N(2)-formyl-N(1)-(5-phospho-beta-D-ribosyl)glycinamide + L-glutamine + ATP + H2O = 2-formamido-N(1)-(5-O-phospho-beta-D-ribosyl)acetamidine + L-glutamate + ADP + phosphate + H(+) [RHEA:17129]
Step 1 of 2: phosphoribosylformylglycinamidine synthase (EC 6.3.5.3); glutaminase (EC 3.5.1.2). Genes: purQ (Mrose_02894, A0A399EI54)
  N(2)-formyl-N(1)-(5-phospho-beta-D-ribosyl)glycinamide + L-glutamine + ATP + H2O = 2-formamido-N(1)-(5-O-phospho-beta-D-ribosyl)acetamidine + L-glutamate + ADP + phosphate + H(+) [RHEA:17129]
  L-glutamine + H2O = L-glutamate + NH4(+) [RHEA:15889]
Step 2 of 2: phosphoribosylformylglycinamidine cyclo-ligase (EC 6.3.3.1). Genes: purM (Mrose_02237, A0A399ENA7)
  2-formamido-N(1)-(5-O-phospho-beta-D-ribosyl)acetamidine + ATP = 5-amino-1-(5-phospho-beta-D-ribosyl)imidazole + ADP + phosphate + H(+) [RHEA:23032]

Sub-pathway: 5-amino-1-(5-phospho-D-ribosyl)imidazole-4-carboxylate from 5-amino-1-(5-phospho-D-ribosyl)imidazole (N5-CAIR route)
Step 1 of 2: 5-(carboxyamino)imidazole ribonucleotide synthase (EC 6.3.4.18). Genes: purK (Mrose_00921, A0A399F0Q0)
  5-amino-1-(5-phospho-beta-D-ribosyl)imidazole + hydrogencarbonate + ATP = 5-carboxyamino-1-(5-phospho-D-ribosyl)imidazole + ADP + phosphate + 2 H(+) [RHEA:19317]
Step 2 of 2: 5-(carboxyamino)imidazole ribonucleotide mutase (EC 5.4.99.18). Genes: purE (Mrose_00923, A0A399EUR8)
  5-carboxyamino-1-(5-phospho-D-ribosyl)imidazole + H(+) = 5-amino-1-(5-phospho-D-ribosyl)imidazole-4-carboxylate [RHEA:13193]

Sub-pathway: 5-amino-1-(5-phospho-D-ribosyl)imidazole-4-carboxamide from 5-amino-1-(5-phospho-D-ribosyl)imidazole-4-carboxylate
Step 1 of 2: phosphoribosylaminoimidazolesuccinocarboxamide synthase (EC 6.3.2.6). Genes: purC (Mrose_02892, A0A399EK05)
  5-amino-1-(5-phospho-D-ribosyl)imidazole-4-carboxylate + L-aspartate + ATP = (2S)-2-[5-amino-1-(5-phospho-beta-D-ribosyl)imidazole-4-carboxamido]succinate + ADP + phosphate + 2 H(+) [RHEA:22628]
Step 2 of 2: adenylosuccinate lyase (EC 4.3.2.2). Genes: purB (Mrose_02891, A0A399EMU2)
  N(6)-(1,2-dicarboxyethyl)-AMP = fumarate + AMP [RHEA:16853]
  (2S)-2-[5-amino-1-(5-phospho-beta-D-ribosyl)imidazole-4-carboxamido]succinate = 5-amino-1-(5-phospho-beta-D-ribosyl)imidazole-4-carboxamide + fumarate [RHEA:23920]

Sub-pathway: formate from 10-formyl-5,6,7,8-tetrahydrofolate
Step 1 of 1: formyltetrahydrofolate deformylase (EC 3.5.1.10). Genes: purU (Mrose_02091, A0A399ELY7)
  (6R)-10-formyltetrahydrofolate + H2O = (6S)-5,6,7,8-tetrahydrofolate + formate + H(+) [RHEA:19833]

Pathway: IMP biosynthesis via de novo pathway (purine metabolism) in Calidithermus roseus.
